L-lysine biosynthesis via DAP pathway in Candidatus Chryseopegocella kryptomonas

Class: Amino-acid biosynthesis. Proteins placed by automatic annotation (unreviewed entries).

Sub-pathway: DL-2,6-diaminopimelate from LL-2,6-diaminopimelate
Step 1 of 1: diaminopimelate epimerase (EC 5.1.1.7). Genes: dapF (JGI23_00390, A0A0P1MQD6)
  (2S,6S)-2,6-diaminopimelate = meso-2,6-diaminopimelate [RHEA:15393]

Sub-pathway: L-lysine from DL-2,6-diaminopimelate
Step 1 of 1: diaminopimelate decarboxylase (EC 4.1.1.20). Genes: lysA (JGI23_01289, A0A0P1NU83)
  meso-2,6-diaminopimelate + H(+) = L-lysine + CO2 [RHEA:15101]
